MapMan bin: Protein modification > targeting peptide maturation > endomembrane system > gamma secretase complex > component APH1
Species: Marchantia polymorpha
Database: MapMan bin assignment (PLAZA 5.0)
Identifier: 18.11.1.5.4
Parent bin: Protein modification > targeting peptide maturation > endomembrane system > gamma secretase complex

Genes assigned to this bin (1):
- Mapoly0042s0024
